Organism: Endomicrobium proavitum. Proteins placed by automatic annotation (unreviewed entries).

Sub-pathway: CDP-diacylglycerol from sn-glycerol 3-phosphate
Step 3 of 3: phosphatidate cytidylyltransferase (EC 2.7.7.41). Genes: cdsA (Epro_0274, A0A0G3WH43)
  a 1,2-diacyl-sn-glycero-3-phosphate + CTP + H(+) = a CDP-1,2-diacyl-sn-glycerol + diphosphate [RHEA:16229]

Pathway: CDP-diacylglycerol biosynthesis (phospholipid metabolism) in Endomicrobium proavitum.
